Synthesis and degradation of ketone bodies in Coccidioides immitis (strain RS)
Subsystem of Path2Models BMID000000141846, a genome-scale metabolic model of Coccidioides immitis (strain RS). It holds 4 reactions and 5 genes.
The model assigns no subsystems; reactions are grouped by the KEGG pathway of their KEGG reaction, so a group may be only a fragment of its pathway. Arrows are two-way because the pipeline did not curate directions.

reaction | equation | compartment | EC | gene rule | PMID
MNXR3946_i: succinyl-CoA:acetoacetate CoA-transferase | acetoacetate + succinyl-CoA(5-) ⇌ acetoacetyl-CoA(4-) + succinate(2-) | intracellular | 2.8.3.5 | CIMG_01784 | -
MNXR341_i: Acetyl-CoA:acetyl-CoA C-acetyltransferase | CoA + acetoacetyl-CoA(4-) ⇌ 2 acetyl-CoA(4-) | intracellular | 2.3.1.16, 2.3.1.9 | CIMG_02262 or CIMG_02874 | -
MNXR2982_i: acetyl-CoA:acetoacetyl-CoA C-acetyltransferase (thioester-hydrolysing, carboxymethyl-forming) | H(+) + CoA + (3S)-3-hydroxy-3-methylglutaryl-CoA(5-) ⇌ acetoacetyl-CoA(4-) + H2O + acetyl-CoA(4-) | intracellular | 2.3.3.10, 4.1.3.5 | CIMG_03635 | -
MNXR2984_i: (S)-3-hydroxy-3-methylglutaryl-CoA acetoacetate-lyase (acetyl-CoA-forming) | acetoacetate + acetyl-CoA(4-) ⇌ (3S)-3-hydroxy-3-methylglutaryl-CoA(5-) | intracellular | 4.1.3.4 | CIMG_05209 | -